366616.6 (emmamglass/ProbioticsAndWomensHealth): Cysteine and methionine metabolism
Organism: Haematobacter missouriensis
21 reactions and 39 genes.
The model file names no subsystems; reactions are grouped by the subsystem or pathway that their identifiers have in BiGG, VMH, KEGG or MetaCyc, so a group may be only a fragment of its pathway.
Identifiers like hml:HmaOT1_04430 are KEGG genes, often of other species, which seem to stand in for this genome's matching genes.

1. 3-Mercaptopyruvate:cyanide sulfurtransferase, EC 2.8.1.2
   Sulfite + Mercaptopyruvate ⇌ Pyruvate + H2S2O3  (cytosol)
   Genes: hml:HmaOT1_04430 or avi:Avi_1877 or hml:HmaOT1_18230

2. L-Cystine L-Cysteine-Lyase (Deaminating), EC 4.4.1.1, 4.4.1.8
   L-Cystine + H2O ⇌ Thiocysteine + NH3 + Pyruvate  (cytosol)
   Genes: hml:HmaOT1_01750

3. Serine Acetyltransferase, EC 2.3.1.30
   L-Serine + Acetyl-CoA ⇌ O-Acetyl-L-serine + CoA  (cytosol)
   Genes: vei:Veis_4712 or tgr:Tgr7_2061 or dte:Dester_0605 or rhc:RGUI_1100 or hml:HmaOT1_07265

4. Cysteine Synthase, EC 2.5.1.47, 2.5.1.65
   H2S + O-Acetyl-L-serine → Acetate + L-Cysteine  (cytosol)
   Genes: lyj:FKV23_03720 or hml:HmaOT1_15090 or pfla:Pflav_073950 or hml:HmaOT1_08530

5. CGT, EC 2.6.1.1, 2.6.1.3
   Mercaptopyruvate + L-Glutamate ⇌ 2-Oxoglutarate + L-Cysteine  (cytosol)
   Genes: hml:HmaOT1_16580 or thep:DYI95_001560 or hml:HmaOT1_09610 or acj:ACAM_1406 or tel:tll2357 or chel:AL346_02275

6. L-Cysteate:2-oxoglutarate aminotransferase, EC 2.6.1.1
   L-Cysteate + 2-Oxoglutarate ⇌ 3-Sulfopyruvate + L-Glutamate  (cytosol)
   Genes: hml:HmaOT1_16580 or thep:DYI95_001560 or hml:HmaOT1_09610 or acj:ACAM_1406 or tel:tll2357 or chel:AL346_02275

7. 3-Sulfino-L-Alanine:2-Oxoglutarate Aminotransferase, EC 2.6.1.1
   3-Sulfinoalanine + 2-Oxoglutarate ⇌ 3-Sulfinopyruvate + L-Glutamate  (cytosol)
   Genes: hml:HmaOT1_16580 or thep:DYI95_001560 or hml:HmaOT1_09610 or acj:ACAM_1406 or tel:tll2357 or chel:AL346_02275

8. 2-keto-4-methylthiobutyrate transamination, EC 2.6.1.5, 2.6.1.57
   4-methylthio 2-oxobutyrate + L-Glutamate ⇌ 2-Oxoglutarate + L-Methionine  (cytosol)
   Genes: hml:HmaOT1_04425

9. 5-Methyltetrahydrofolate:L-homocysteine S-methyltransferase, EC 2.1.1.13
   Homocysteine + 5-Methyltetrahydrofolate ⇌ L-Methionine + Tetrahydrofolate  (cytosol)
   Genes: hml:HmaOT1_02235 or daa:AKL17_2636

10. Methionine Adenosyltransferase, EC 2.5.1.6
   H2O + ATP + L-Methionine → Phosphate + PPi + S-Adenosyl-L-methionine + H+  (cytosol)
   Genes: hml:HmaOT1_04935

11. DNA (cytosine-5-)-methyltransferase, EC 2.1.1.37
   DNA cytosine + S-Adenosyl-L-methionine ⇌ DNA 5-methylcytosine + S-Adenosyl-homocysteine + H+  (cytosol)
   Genes: sgq:SGLAD_v1c04160 or mag:amb1751 or dsw:QR90_05065 or ank:AnaeK_3948 or bos:BSY19_4727 or gle:CJD39_08640 or aarg:Aargi30884_00340

12. ADENOSYLHOMOCYSTEINASE-RXN, EC 3.3.1.1
   H2O + S-Adenosyl-homocysteine ⇌ Homocysteine + Adenosine  (cytosol)
   Genes: hml:HmaOT1_12750

13. S-Adenosyl-L-homocysteine homocysteinylribohydrolase, EC 3.2.2.9
   H2O + S-Adenosyl-homocysteine ⇌ S-Ribosylhomocysteine + Adenine  (cytosol)
   Genes: hml:HmaOT1_14995 or bagr:BA6348_10110

14. 5'-methylthioadenosine nucleosidase, EC 3.2.2.16, 3.2.2.9
   H2O + 5-Methylthioadenosine ⇌ 5-Methylthio-D-ribose + Adenine  (cytosol)
   Genes: hml:HmaOT1_14995 or bagr:BA6348_10110

15. (R)-2-hydroxyacid:NAD+ oxidoreductase, EC 1.1.1.272, 1.1.1.337
   (2R)-3-Sulfolactate + NAD ⇌ NADH + H+ + 3-Sulfopyruvate  (cytosol)
   Genes: hml:HmaOT1_03950

16. L-Cysteine Hydrogen-Sulfide-Lyase (Deaminating; Pyruvate-Forming), EC 4.1.99.1, 4.4.1.1, 4.4.1.28
   H2O + L-Cysteine → NH3 + Pyruvate + H+ + H2S  (cytosol)
   Genes: hml:HmaOT1_01750

17. O-Acetyl-L-Homoserine:Hydrogen Sulfide S-(3-Amino-3-Carboxypropyl)Transferase, EC 2.5.1.49, 4.2.99.10
   H2S + O-Acetyl-L-homoserine → Acetate + Homocysteine  (cytosol)
   Genes: hml:HmaOT1_04585 or rru:Rru_A2075

18. Beta-cystathionase, EC 4.4.1.8
   (2R)-2-azaniumyl-4-{[(2R)-2-azaniumyl-2-carboxylatoethyl]sulfanyl}butanoate + H2O → NH3 + Pyruvate + Homocysteine  (cytosol)
   Genes: hml:HmaOT1_01750

19. Homoserine O-Succinyltransferase, EC 2.3.1.46
   Succinyl-CoA + L-Homoserine → O-Succinyl-L-homoserine + CoA  (cytosol)
   Genes: hml:HmaOT1_07475 or ssyi:EKG83_28255

20. Acetyl-CoA:L-homoserine O-acetyltransferase, EC 2.3.1.31
   Acetyl-CoA + L-Homoserine → O-Acetyl-L-homoserine + CoA  (cytosol)
   Genes: hml:HmaOT1_07475 or ssyi:EKG83_28255

21. L-Serine hydro-lyase (deaminating), EC 4.3.1.17
   L-Serine ⇌ Dehydroalanine + H2O  (cytosol)
   Genes: hml:HmaOT1_03765

Genes: hml:HmaOT1_16580, thep:DYI95_001560, hml:HmaOT1_09610, acj:ACAM_1406, tel:tll2357, chel:AL346_02275, hml:HmaOT1_02235, daa:AKL17_2636, hml:HmaOT1_04430, avi:Avi_1877, hml:HmaOT1_18230, vei:Veis_4712, tgr:Tgr7_2061, dte:Dester_0605, rhc:RGUI_1100, hml:HmaOT1_07265, lyj:FKV23_03720, hml:HmaOT1_15090, pfla:Pflav_073950, hml:HmaOT1_08530, hml:HmaOT1_01750, sgq:SGLAD_v1c04160, mag:amb1751, dsw:QR90_05065, ank:AnaeK_3948, bos:BSY19_4727, gle:CJD39_08640, aarg:Aargi30884_00340, hml:HmaOT1_04425, hml:HmaOT1_07475, ssyi:EKG83_28255, hml:HmaOT1_12750, hml:HmaOT1_04585, rru:Rru_A2075, hml:HmaOT1_03950, hml:HmaOT1_03765, hml:HmaOT1_14995, bagr:BA6348_10110, hml:HmaOT1_04935